4-aminobutanoate degradation in Brachypteracias leptosomus

Class: Amino-acid degradation. Proteins placed by automatic annotation (unreviewed entries).

Member: succinate-semialdehyde dehydrogenase (NAD(+)) (EC 1.2.1.24); succinate-semialdehyde dehydrogenase [NAD(P)(+)] (EC 1.2.1.16). Genes: Aldh5a1 (BRALEP_R06720, A0A7L2V4U2)
  succinate semialdehyde + NAD(+) + H2O = succinate + NADH + 2 H(+) [RHEA:13217]
